Organism: Aliterella atlantica CENA595. Proteins placed by automatic annotation (unreviewed entries).

Member: GTP 3',8-cyclase (EC 4.1.99.22). Genes: moaA (UH38_04855, A0A0D8ZVS8)
  GTP + AH2 + S-adenosyl-L-methionine = (8S)-3',8-cyclo-7,8-dihydroguanosine 5'-triphosphate + 5'-deoxyadenosine + L-methionine + A + H(+) [RHEA:49576]
Member: cyclic pyranopterin monophosphate synthase (EC 4.6.1.17). Genes: moaC (UH38_04475, A0A0D9A029)
  (8S)-3',8-cyclo-7,8-dihydroguanosine 5'-triphosphate = cyclic pyranopterin phosphate + diphosphate [RHEA:49580]
Other members. Genes: UH38_16365 (A0A0D8ZU80), UH38_01270 (A0A0D8ZY95)

Pathway: molybdopterin biosynthesis (cofactor biosynthesis) in Aliterella atlantica CENA595.
